MapMan bin: Coenzyme metabolism > tetrapyrrol biosynthesis > heme biosynthesis and modification > heme oxygenase
Species: Digitaria exilis
Database: MapMan bin assignment (PLAZA 5.0)
Identifier: 7.12.5.2
Parent bin: Coenzyme metabolism > tetrapyrrol biosynthesis > heme biosynthesis and modification

Genes assigned to this bin (4):
Dexi4A01G0016750, Dexi4B01G0016560, Dexi9A01G0033380, Dexi9B01G0032210
